Organism: Citrus sinensis
Source: SweetorangeCyc enzyme list, placed on PMN pathways by enzyme name (computationally predicted pathway/genome database)

Reactions in order:
1. geranyl diphosphate + 3-methylbut-3-en-1-yl diphosphate => (2E,6E)-farnesyl diphosphate + diphosphate (EC 2.5.1.10)
   enzyme: farnesyl diphosphate synthase, encoded by ORANGE1.1G019339M.G
2. (2E,6E)-farnesyl diphosphate + 3-methylbut-3-en-1-yl diphosphate => 2-cis,6-trans,10-trans-geranylgeranyl diphosphate + diphosphate (EC 2.5.1)
   no enzyme is linked to this step in the database
3. a di-trans, poly-cis-polyisoprenyl diphosphate + 3-methylbut-3-en-1-yl diphosphate => diphosphate + a di-trans, poly-cis-polyisoprenyl diphosphate (EC 2.5.1)
   no enzyme is linked to this step in the database
   follows step 1
4. an all-trans-polyisoprenyl diphosphate + 3-methylbut-3-en-1-yl diphosphate => an all-trans-polyisoprenyl diphosphate + diphosphate (EC 2.5.1)
   no enzyme is linked to this step in the database
   follows step 1

Genes (1): ORANGE1.1G019339M.G

The pathway described above is: polyisoprenoid biosynthesis

Identifier: PWYQT-4449
Pathway class: Cofactor, Carrier, and Vitamin Biosynthesis
Linked pathways: geranyl diphosphate -> geranyl diphosphate biosynthesis; all-trans-nonaprenyl diphosphate -> plastoquinol-9 biosynthesis I

Summary (from the reference record of this pathway):
General Information: Polyisoprenoid alcohols, such as polyisoprenols, are ubiquitous (even though they can be minor components) in membranes of most living organisms from bacteria, plants and mammals. They are hydrophobic linear polymers, consisting of up to twenty isoprene residues or a hundred carbon atoms (or many more in plants especially), linked head-to-tail, with a hydroxy group at one end (α-residue) and a hydrogen atom at the other (ω-end). In, polyprenols the α-residue has a double bond, which distinguishes them from the a dolichols (or dihydropolyprenols) where the double bond in the α-residue is hydroxylated. Polyisoprenoid alcohols are further differentiated by the geometrical configuration of the double bonds into three subgroups: (i) ω-di-trans-poly-cis-α, ω-tri-trans-poly-cis-α (rubber) (both subgroups are represented by the a cis,trans-polyisoprenyl diphosphate branch of this pathway), and ω-all-trans-α (an all-trans-polyisoprenyl diphosphate branch). For many years, it was assumed that polyprenols were only present in bacteria and plants, especially photosynthetic tissues, whereas dolichols were found in mammals or yeasts, but it is now known that dolichols can also occur at low levels in bacteria and plants and polyprenols in animal cells. Within a given species, components of one chain-length may predominate, but other homologues are usually present. The chain length of the main polyisoprenoid alcohols varies from 11 isoprene units in eubacteria, to 16 or 17 in Drosophila, 15 and 16 in yeasts, 19 in hamsters and 20 in pigs and humans. In plants, the range is from 8 to 22 units, but some species of plant have an additional class of polyprenols with up to 5000 units (rubbers [PMID 10803889]). In tissues, polyisoprenoid alcohols can be present in the free form, esterified with acetate or fatty acids, phosphorylated or monoglycosylated phosphorylated (various forms), depending on species and tissue. In Arabidopsis and many other higher plants, one of the most common trans-polyisoprenol is all-trans-nonaprenyl diphosphate, which contains nine isoprene units and is essential in the biosynthesis of plant quinones, such as ubiquinone-9 (UQ-9) and plastoquinone-9 (PQ-9) [PMID 12437513]. Plastoquinone and ubiquinone are known to be major prenylquinones in plants. Plastoquinone is essential for photosynthetic electron transfer in the chloroplast and ubiquinone is essential for respiratory electron transfer in the mitochondrion. Both quinones have the isoprenylated tail in the quinone structure moiety and the length of the prenyl side chain differs between species. Most plants possess nine or 10 units of the isoprenoid side chain of plastoquinone and ubiquinone: Arabidopsis contains PQ-9 and UQ-9. Two polyprenyl diphosphate synthases catalyzing this reaction have been identified in Arabidopsis (SPS1 and SPS2). SPS1 was shown to catalyze the formation of a range of polyprenyl diphosphate products when incubated in the presence of isopentenyl diphosphate and (2E,6E)-farnesyl diphosphate or geranylgeranyl diphosphate [PMID 15653808].
